Organism: Lotus japonicus
Source: MapMan bin assignment (PLAZA 5.0)

Genes assigned to this bin (1):
- Lj4g0022457

MapMan bin: Amino acid metabolism > biosynthesis > shikimate family > shikimate pathway > 3-dehydroquinate dehydratase and shikimate dehydrogenase
Identifier: 4.1.5.1.3
Parent bin: Amino acid metabolism > biosynthesis > shikimate family > shikimate pathway
